# Phenylalanine, tyrosine and tryptophan biosynthesis - Leptospira mayottensis
KEGG pathway lmay00400
Organism: Leptospira mayottensis (Prokaryotes > Bacteria > Spirochaetota > Leptospira)
Projected from a reference pathway through KEGG orthologs, so not all of it need apply to this organism.
Class: Metabolism > Amino acid metabolism

[Tryptophan biosynthesis, chorismate => tryptophan (module M00023, complete in this genome)]
Step 1: Chorismate => Anthranilate. Chorismate + Ammonia <=> Anthranilate + Pyruvate + H2O (R00985, EC 4.1.3.27). Catalysed by anthranilate synthase component I: DPV73_06345; anthranilate synthase component II: DPV73_06350. Alternatively: Chorismate + L-Glutamine <=> Anthranilate + Pyruvate + L-Glutamate (R00986, EC 4.1.3.27). Catalysed by anthranilate synthase component I: DPV73_06345; anthranilate synthase component II: DPV73_06350.
Step 2: Anthranilate <=> N-(5-Phospho-D-ribosyl)anthranilate. N-(5-Phospho-D-ribosyl)anthranilate + Diphosphate <=> Anthranilate + 5-Phospho-alpha-D-ribose 1-diphosphate (R01073, EC 2.4.2.18). Catalysed by anthranilate phosphoribosyltransferase: trpD (DPV73_17335).
Step 3: N-(5-Phospho-D-ribosyl)anthranilate <=> 1-(2-Carboxyphenylamino)-1-deoxy-D-ribulose 5-phosphate (R03509, EC 5.3.1.24). Catalysed by phosphoribosylanthranilate isomerase: DPV73_13725.
Step 4: 1-(2-Carboxyphenylamino)-1-deoxy-D-ribulose 5-phosphate <=> Indoleglycerol phosphate. 1-(2-Carboxyphenylamino)-1-deoxy-D-ribulose 5-phosphate <=> Indoleglycerol phosphate + CO2 + H2O (R03508, EC 4.1.1.48). Catalysed by indole-3-glycerol phosphate synthase: DPV73_10055.
Step 5: Indoleglycerol phosphate <=> L-Tryptophan. L-Serine + Indoleglycerol phosphate <=> L-Tryptophan + D-Glyceraldehyde 3-phosphate + H2O (R02722, EC 4.2.1.20). Catalysed by tryptophan synthase alpha chain: DPV73_10650; tryptophan synthase beta chain: trpB (DPV73_10645).

[Shikimate pathway, phosphoenolpyruvate + erythrose-4P => chorismate (module M00022, partly present)]
Step 1: Phosphoenolpyruvate + D-Erythrose 4-phosphate => 2-Dehydro-3-deoxy-D-arabino-heptonate 7-phosphate. Phosphoenolpyruvate + D-Erythrose 4-phosphate + H2O <=> 2-Dehydro-3-deoxy-D-arabino-heptonate 7-phosphate + Orthophosphate (R01826, EC 2.5.1.54). Catalysed by 3-deoxy-7-phosphoheptulonate synthase: DPV73_03430.
Step 2: 2-Dehydro-3-deoxy-D-arabino-heptonate 7-phosphate => 3-Dehydroquinate. 2-Dehydro-3-deoxy-D-arabino-heptonate 7-phosphate <=> 3-Dehydroquinate + Orthophosphate (R03083, EC 4.2.3.4). Catalysed by 3-dehydroquinate synthase: DPV73_10740.
Step 3: 3-Dehydroquinate <=> 3-Dehydroshikimate. 3-Dehydroquinate <=> 3-Dehydroshikimate + H2O (R03084, EC 4.2.1.10). Catalysed by 3-dehydroquinate dehydratase I: DPV73_05295.
Step 4: 3-Dehydroshikimate <=> Shikimate. Reaction R02413. No gene is listed for this step.
Step 5: Shikimate => Shikimate 3-phosphate. ATP + Shikimate <=> ADP + Shikimate 3-phosphate (R02412, EC 2.7.1.71). Catalysed by shikimate kinase: DPV73_18570.
Step 6: Shikimate 3-phosphate <=> 5-O-(1-Carboxyvinyl)-3-phosphoshikimate. Phosphoenolpyruvate + Shikimate 3-phosphate <=> Orthophosphate + 5-O-(1-Carboxyvinyl)-3-phosphoshikimate (R03460, EC 2.5.1.19). Catalysed by 3-phosphoshikimate 1-carboxyvinyltransferase: aroA (DPV73_17015).
Step 7: 5-O-(1-Carboxyvinyl)-3-phosphoshikimate => Chorismate. 5-O-(1-Carboxyvinyl)-3-phosphoshikimate <=> Chorismate + Orthophosphate (R01714, EC 4.2.3.5). Catalysed by chorismate synthase: DPV73_04780.

[Tyrosine biosynthesis, chorismate => HPP => tyrosine (module M00025, partly present)]
Step 1: Chorismate <=> Prephenate (R01715, EC 5.4.99.5). Catalysed by chorismate mutase / prephenate dehydratase: DPV73_17025.
Step 2: Prephenate <=> 3-(4-Hydroxyphenyl)pyruvate. Prephenate + NAD+ <=> 3-(4-Hydroxyphenyl)pyruvate + CO2 + NADH + H+ (R01728, EC 1.3.1.12). Catalysed by prephenate dehydrogenase: DPV73_17020.
Step 3: 3-(4-Hydroxyphenyl)pyruvate <=> L-Tyrosine. L-Tyrosine + 2-Oxoglutarate <=> 3-(4-Hydroxyphenyl)pyruvate + L-Glutamate (R00734, EC 2.6.1.1, 2.6.1.9). Catalysed by aspartate aminotransferase: DPV73_13640, DPV73_15890; histidinol-phosphate aminotransferase: DPV73_00240.

[Further reactions]
  Prephenate => Phenylpyruvate. Prephenate <=> Phenylpyruvate + H2O + CO2 (R01373, EC 4.2.1.51). Catalysed by chorismate mutase / prephenate dehydratase: DPV73_17025.
  Phenylpyruvate <=> L-Phenylalanine. L-Phenylalanine + 2-Oxoglutarate <=> Phenylpyruvate + L-Glutamate (R00694, EC 2.6.1.1, 2.6.1.9). Catalysed by aspartate aminotransferase: DPV73_13640, DPV73_15890; histidinol-phosphate aminotransferase: DPV73_00240.
  L-Arogenate => L-Phenylalanine. L-Arogenate <=> L-Phenylalanine + H2O + CO2 (R00691, EC 4.2.1.51). Catalysed by chorismate mutase / prephenate dehydratase: DPV73_17025.
  Indoleglycerol phosphate <=> Indole. Indoleglycerol phosphate <=> Indole + D-Glyceraldehyde 3-phosphate (R02340, EC 4.2.1.20). Catalysed by tryptophan synthase alpha chain: DPV73_10650; tryptophan synthase beta chain: trpB.
  Indole => L-Tryptophan. L-Serine + Indole <=> L-Tryptophan + H2O (R00674, EC 4.2.1.20). Catalysed by tryptophan synthase alpha chain: DPV73_10650; tryptophan synthase beta chain: trpB.

[Modules complete in this genome]
  Tryptophan biosynthesis, chorismate => tryptophan (M00023)
